PpGpp biosynthesis in Saccharothrix texasensis

Class: Purine metabolism. Proteins placed by automatic annotation (unreviewed entries).

Sub-pathway: ppGpp from GTP
Step 1 of 2: GTP diphosphokinase (EC 2.7.6.5). Genes: EDD40_2188 (A0A3N1H326)
  GTP + ATP = guanosine 3'-diphosphate 5'-triphosphate + AMP [RHEA:22088]
